Folate biosynthesis in Solibaculum mannosilyticum
Subsystem of 2751154.3 (emmamglass/ProbioticsAndWomensHealth), a genome-scale metabolic model of Solibaculum mannosilyticum. It holds 11 reactions and 10 genes.
The model file names no subsystems; reactions are grouped by the subsystem or pathway that their identifiers have in BiGG, VMH, KEGG or MetaCyc, so a group may be only a fragment of its pathway.
Gene identifiers with a prefix, such as mtuh:I917_06110, appear to be sequence matches in KEGG and can belong to other species.

- H2O + GTP => 8-amino-2,12,12-trihydroxy-4,4a,5a,6,9,10,11,11a,12,12a-decahydro-[1,3,2]dioxaphosphinino[4',5':5,6]pyrano[3,2-g]pteridine 2-oxide + PPi + H+ in the cytosol. Molybdenum Cofactor Biosynthesis Protein 1 (EC 4.1.99.18), encoded by mtuh:I917_06110 or mpy:Mpsy_0101 or mpz:Marpi_1498.
- Dihydroneopterin <=> Glycolaldehyde + 6-hydroxymethyl dihydropterin in the cytosol. Dihydroneopterin Aldolase (EC 4.1.2.25), encoded by ruk:A4V00_10125.
- 6-hydroxymethyl dihydropterin + ATP <=> 2-Amino-4-hydroxy-6-hydroxymethyl-7-8-dihydropteridinediphosphate + AMP + 2 H+ in the cytosol. 2-amino-4-hydroxy-6-hydroxymethyldihydropteridine diphosphokinase (EC 2.7.6.3), encoded by coh:EAV92_19960.
- ABEE + 2-Amino-4-hydroxy-6-hydroxymethyl-7-8-dihydropteridinediphosphate => PPi + Dihydropteroate in the cytosol. (2-amino-4-hydroxy-7,8-dihydropteridin-6-yl)methyl-diphosphate:4-aminobenzoate 2-amino-4-hydroxydihydropteridine-6-methenyltransferase (EC 2.5.1.15), encoded by ruk:A4V00_10120.
- Dihydropteroate + ATP + L-Glutamate => Dihydrofolate + ADP + Phosphate + H+ in the cytosol. 7,8-dihydrofolate synthetase (EC 6.3.2.12, 6.3.2.17), encoded by capr:EQM14_10340.
- ABEE + 6-hydroxymethyl dihydropterin <=> H2O + Dihydropteroate in the cytosol. 2-Amino-4-hydroxy-6-hydroxymethyl-7,8-dihydropteridine:4- (EC 2.5.1.15), encoded by ruk:A4V00_10120.
- H2O + GTP => Formamidopyrimidine nucleoside triphosphate + H+ in the cytosol. Gtp 8,9-Hydrolase (EC 3.5.4.16), encoded by capr:EQM14_06850 or hsc:HVS_06135.
- H2O + Formamidopyrimidine nucleoside triphosphate <=> 2,5-Diaminopyrimidine nucleoside triphosphate + Formate + H+ in the cytosol. Formamidopyrimidine Nucleoside Triphosphate Amidohydrolase (EC 3.5.4.16), encoded by capr:EQM14_06850 or hsc:HVS_06135.
- 2,5-Diaminopyrimidine nucleoside triphosphate <=> 2,5-Diamino-6-(5'-triphosphoryl-3',4'-trihydroxy-2'-oxopentyl)- amino-4-oxopyrimidine in the cytosol. 2,5-Diaminopyrimidine Nucleoside Triphosphate Mutase (EC 3.5.4.16), encoded by capr:EQM14_06850 or hsc:HVS_06135.
- 2,5-Diamino-6-(5'-triphosphoryl-3',4'-trihydroxy-2'-oxopentyl)- amino-4-oxopyrimidine => 7,8-Dihydroneopterin 3'-triphosphate + H2O in the cytosol. 2-Amino-4-Hydroxy-6-(Erythro-1,2,3-Trihydroxypropyl) Dihydropteridine Triphosphate Hydrolase (EC 3.5.4.16), encoded by capr:EQM14_06850 or hsc:HVS_06135.
- L-Glutamine + Chorismate <=> ADC + L-Glutamate in the cytosol. Aminodeoxychorismate Synthase (EC 2.6.1.85), encoded by rha:RHA1_ro06665.